A KEGG organism pathway
Organism: Frederiksenia canicola (Prokaryotes > Bacteria > other Gammaproteobacteria > Frederiksenia)
The steps and any description are KEGG's general ones. This genome's genes are matched to them by orthology.

Reactions:
epsilon-Caprolactone => 6-Hydroxyhexanoic acid. epsilon-Caprolactone + H2O <=> 6-Hydroxyhexanoic acid (R03751, EC 3.1.1.17). Catalysed by gluconolactonase: A4G17_02960.
5-Carboxy-2-pentenoyl-CoA => (3S)-3-Hydroxyadipyl-CoA. 5-Carboxy-2-pentenoyl-CoA + H2O <=> (3S)-3-Hydroxyadipyl-CoA (R06942, EC 4.2.1.17). Catalysed by 3-hydroxyacyl-CoA dehydrogenase / enoyl-CoA hydratase / 3-hydroxybutyryl-CoA epimerase: A4G17_05655.
(3S)-3-Hydroxyadipyl-CoA => 3-Oxoadipyl-CoA. (3S)-3-Hydroxyadipyl-CoA + NAD+ <=> 3-Oxoadipyl-CoA + NADH + H+ (R06941, EC 1.1.1.35). Catalysed by 3-hydroxyacyl-CoA dehydrogenase / enoyl-CoA hydratase / 3-hydroxybutyryl-CoA epimerase: A4G17_05655.

This pathway is Caprolactam degradation - Frederiksenia canicola.
KEGG pathway fcl00930
Class: Metabolism > Xenobiotics biodegradation and metabolism
